Organism: Succinatimonas hippei YIT 12066. Proteins placed by automatic annotation (unreviewed entries).

Member: ribonucleoside-diphosphate reductase (EC 1.17.4.1). Genes: HMPREF9444_00320 (E8LI06), HMPREF9444_00321 (E8LI07)
  a 2'-deoxyribonucleoside 5'-diphosphate + [thioredoxin]-disulfide + H2O = a ribonucleoside 5'-diphosphate + [thioredoxin]-dithiol [RHEA:23252]

Pathway: DNA replication (genetic information processing) in Succinatimonas hippei YIT 12066.
